# Valine, leucine and isoleucine degradation - Treponema primitia
KEGG pathway tpi00280
Organism: Treponema primitia (Prokaryotes > Bacteria > Spirochaetota > Treponema)
The steps and any description are KEGG's general ones. This genome's genes are matched to them by orthology.
Class: Metabolism > Amino acid metabolism

## Reactions
  L-Leucine <=> 4-Methyl-2-oxopentanoate. L-Leucine + 2-Oxoglutarate <=> 4-Methyl-2-oxopentanoate + L-Glutamate (R01090, EC 2.6.1.42). Catalysed by branched-chain amino acid aminotransferase: ilvE (TREPR_3389).
  Enzyme N6-(dihydrolipoyl)lysine => Enzyme N6-(lipoyl)lysine. Enzyme N6-(dihydrolipoyl)lysine + NAD+ <=> Enzyme N6-(lipoyl)lysine + NADH + H+ (R07618, EC 1.8.1.4). Catalysed by dihydrolipoyl dehydrogenase: TREPR_3835.
  L-Valine <=> 3-Methyl-2-oxobutanoic acid. L-Valine + 2-Oxoglutarate <=> 3-Methyl-2-oxobutanoic acid + L-Glutamate (R01214, EC 2.6.1.42). Catalysed by branched-chain amino acid aminotransferase: ilvE.
  L-Isoleucine <=> (S)-3-Methyl-2-oxopentanoic acid. L-Isoleucine + 2-Oxoglutarate <=> (S)-3-Methyl-2-oxopentanoic acid + L-Glutamate (R02199, EC 2.6.1.42). Catalysed by branched-chain amino acid aminotransferase: ilvE.
